TCA cycle in Sulfurimonas hongkongensis AST 10
Subsystem of EMBL GEMs Sulfurimonas hongkongensis AST 10, a genome-scale metabolic model of Sulfurimonas hongkongensis AST 10. It holds 3 reactions and 4 genes.
The model file names no subsystems; reactions are grouped by the subsystem or pathway that their identifiers have in BiGG, VMH, KEGG or MetaCyc, so a group may be only a fragment of its pathway.

reaction | equation | compartment | EC | gene rule | PMID
MDH4 | L-Malate + Menaquinone 6 -> Oxaloacetate + Menaquinol 6 | cytosol | 1.1.99.16 | WP_021288201.1 | -
PC: Pyruvate carboxylase | ATP + Bicarbonate + Pyruvate -> ADP + H+ + Oxaloacetate + Phosphate | cytosol | 6.4.1.1 | WP_021287201.1 or (WP_021286647.1 and WP_021287201.1) | -
PDHcr: Pyruvate dehydrogenase (dihydrolipoamide dehydrogenase) reversible | NAD+ + Dihydrolipoamide -> H+ + NADH + Lipoamide | cytosol | 1.8.1.4 | WP_021286556.1 | -